Organism: Cannabis sativa
Source: PlantRegMap
Method: promoter scan with the factor's binding motif, no further support

Genes with the motif in their promoter (912):
PK00013.1_2, PK00055.5, PK00072.1_3, PK00075.1, PK00099.1, PK00138.1, PK00138.1_2, PK00154.1, PK00156.1_2, PK00189.1_2, PK00189.1_4, PK00189.2, PK00189.2_2, PK00194.1, PK00194.1_2, PK00197.2, PK00197.2_2, PK00260.1_123, PK00273.1, PK00334.1_3, PK00356.1, PK00411.1, PK00411.1_2, PK00472.2_2, PK00552.2,
PK00558.1, PK00580.1, PK00598.1, PK00634.1, PK00634.1_4, PK00650.1_2, PK00650.4, PK00659.1, PK00659.2, PK00806.1, PK00838.5, PK00848.2, PK00879.1, PK00888.3, PK00904.1, PK00904.2, PK00977.5, PK01023.14_18, PK01045.3, PK01100.2_2, PK01100.2_3, PK01100.2_4, PK01119.3, PK01123.1_2, PK01123.1_3,
PK01123.2, PK01123.2_2, PK01128.1, PK01145.1_2, PK01180.1, PK01274.1, PK01274.1_2, PK01274.2, PK01274.2_2, PK01301.1, PK01301.2, PK01301.3, PK01460.1, PK01538.3_19, PK01627.1_3, PK01657.1_7, PK01669.1_2, PK01782.1, PK01790.3, PK01831.1_3, PK01839.1_2, PK01895.1, PK01895.1_2, PK01895.1_4, PK01970.1_6,
PK01972.6, PK01990.1, PK01994.1, PK01994.1_2, PK01998.2_2, PK02034.1, PK02053.1, PK02094.1, PK02094.1_2, PK02094.1_3, PK02119.1, PK02119.1_2, PK02240.2_2, PK02371.1, PK02381.1, PK02411.1, PK02411.1_2, PK02434.1_2, PK02436.2, PK02534.1, PK02535.3, PK02551.1, PK02594.1, PK02594.2, PK02599.2,
PK02599.2_2, PK02599.3, PK02599.3_2, PK02635.1_2, PK02677.2_27, PK02719.2, PK02719.2_2, PK02913.2, PK02913.2_2, PK02913.3, PK02913.3_2, PK02937.2_3, PK02987.2_11, PK02987.2_128, PK02987.2_249, PK02987.2_37, PK02987.2_62, PK02987.4_150, PK02987.4_16, PK02987.4_292, PK02987.4_46, PK02987.4_69, PK02988.4, PK03044.2, PK03087.1,
PK03093.1, PK03114.1, PK03114.1_3, PK03114.1_4, PK03114.2, PK03114.2_3, PK03114.2_4, PK03195.1_2, PK03195.2_2, PK03336.1_3, PK03336.1_5, PK03336.3, PK03336.3_2, PK03362.1_2, PK03422.1, PK03423.1, PK03423.1_2, PK03505.2, PK03607.1, PK03632.3, PK03632.3_2, PK03722.1, PK03729.1, PK03769.1, PK03795.2,
PK03829.1, PK03872.1_3, PK04013.1, PK04019.1_3, PK04130.1, PK04175.3, PK04200.2, PK04200.2_2, PK04222.2, PK04278.1_2, PK04278.1_3, PK04306.2, PK04320.1, PK04341.1_5, PK04348.1_2, PK04378.1_2, PK04385.1, PK04393.1, PK04492.1_3, PK04492.3, PK04502.1, PK04502.2, PK04502.2_2, PK04507.1, PK04660.2,
PK04702.1, PK04707.1, PK04722.1_2, PK04750.2, PK04819.1_2, PK04819.2_2, PK04919.1, PK04919.1_4, PK04984.1, PK04984.2, PK05006.1_3, PK05041.1_2, PK05076.1, PK05080.1_3, PK05080.2_3, PK05161.1_2, PK05246.1, PK05261.8, PK05272.1, PK05272.1_15, PK05272.1_20, PK05272.1_3, PK05272.1_4, PK05292.1, PK05378.1,
PK05379.1_4, PK05379.1_5, PK05385.1_2, PK05385.2, PK05387.1, PK05387.1_2, PK05415.1, PK05422.1, PK05422.1_2, PK05423.2, PK05466.1_4, PK05524.1, PK05525.2_2, PK05575.1, PK05588.2, PK05588.2_2, PK05588.3, PK05592.1, PK05595.1, PK05627.1, PK05652.2, PK05652.3_2, PK05728.2, PK05751.1, PK05751.1_2,
PK05793.1, PK05864.1, PK05864.2, PK05880.1, PK05880.1_2, PK05955.1_5, PK05955.1_6, PK05957.3_3, PK05989.1, PK05989.1_2, PK06123.1_5, PK06172.1_2, PK06257.1, PK06260.1_2, PK06285.1, PK06294.1, PK06304.1_2, PK06304.1_3, PK06332.1, PK06342.1_4, PK06342.3_3, PK06342.5, PK06369.1, PK06423.1_2, PK06536.1_11,
PK06536.1_15, PK06536.1_2, PK06536.1_20, PK06536.1_9, PK06591.1, PK06614.2_3, PK06614.4_70, PK06636.1_2, PK06638.1_2, PK06670.1, PK06729.2_2, PK06729.2_3, PK06753.1_2, PK06754.1, PK06754.2, PK06808.1_6, PK06825.1_2, PK06849.1, PK06881.1_2, PK06957.1, PK07002.1, PK07039.1_2, PK07066.2_3, PK07069.1_2, PK07077.1,
PK07119.1_3, PK07271.1_3, PK07279.3_2, PK07431.1, PK07475.1_2, PK07520.1, PK07597.1_2, PK07597.2_2, PK07601.1_2, PK07601.1_3, PK07751.1_2, PK07762.1_4, PK07772.1_2, PK07773.1, PK07773.1_2, PK07954.2, PK07974.1, PK07999.1, PK08027.1_2, PK08027.1_3, PK08027.3_2, PK08027.3_3, PK08072.1, PK08092.1, PK08128.1,
PK08128.1_2, PK08157.3, PK08189.1, PK08189.1_2, PK08225.1_2, PK08225.1_3, PK08225.1_4, PK08225.2, PK08225.2_2, PK08225.2_3, PK08246.1_2, PK08246.3, PK08273.1, PK08312.1, PK08317.1, PK08335.1, PK08342.1_4, PK08571.1, PK08573.1_4, PK08573.2, PK08662.1, PK08669.1, PK08672.1_2, PK08700.1_2, PK08760.2,
PK08786.1, PK08802.1_2, PK08843.1_2, PK08846.1, PK08846.1_2, PK08855.1_2, PK08996.2_2, PK09033.1, PK09054.1, PK09060.1_2, PK09069.1, PK09079.1, PK09200.1, PK09291.1, PK09297.1, PK09297.1_3, PK09332.1, PK09335.1_2, PK09335.2_2, PK09339.2, PK09345.1, PK09514.1_3, PK09556.1, PK09556.1_2, PK09560.1,
PK09564.3, PK09668.1, PK09719.1, PK09719.2, PK09720.1_2, PK09764.1, PK09826.1, PK09826.2, PK09829.1, PK09845.1_6, PK09845.2_3, PK09861.1_2, PK09865.1, PK10061.1_3, PK10061.1_7, PK10185.1_3, PK10213.2, PK10220.1_2, PK10298.1, PK10330.1, PK10330.1_2, PK10344.1, PK10344.2, PK10400.1, PK10422.1,
PK10422.4, PK10486.1, PK10486.1_2, PK10505.1_5, PK10526.1, PK10526.1_2, PK10600.1, PK10676.2, PK10756.1_2, PK10756.1_3, PK10756.2, PK10756.2_2, PK10836.14_3, PK10836.14_4, PK10870.1, PK10935.1, PK10935.1_3, PK10935.4, PK10935.4_2, PK10935.4_3, PK10935.4_4, PK10935.4_5, PK10964.1, PK10976.1, PK11018.1_11,
PK11048.1, PK11099.1, PK11166.6, PK11166.7, PK11166.7_2, PK11176.6, PK11256.1, PK11260.1, PK11295.1, PK11340.2, PK11368.1, PK11368.1_2, PK11370.1, PK11395.1, PK11432.1, PK11432.1_2, PK11454.1_3, PK11472.1, PK11472.1_3, PK11524.1, PK11533.1_2, PK11558.1, PK11623.1, PK11724.1_2, PK11724.1_3,
PK11763.1_2, PK11775.1_2, PK11796.2_2, PK11807.1, PK11842.1_4, PK11842.1_5, PK11973.1, PK11995.1, PK12104.1_2, PK12104.1_3, PK12108.1, PK12131.4, PK12131.4_2, PK12131.6, PK12131.6_2, PK12176.1, PK12318.1, PK12326.5, PK12326.7, PK12334.1, PK12439.1_2, PK12506.1, PK12516.1, PK12533.1, PK12581.1,
PK12613.1, PK12658.1_5, PK12658.1_6, PK12671.1_2, PK12671.2, PK12671.2_2, PK12673.1_3, PK12723.1, PK12723.2, PK12769.1_2, PK12798.1, PK12910.1, PK12911.1_3, PK12927.1, PK12927.1_3, PK12927.1_4, PK12962.1, PK12962.1_2, PK13037.1, PK13056.1_3, PK13056.2_2, PK13058.1, PK13082.1_2, PK13095.1, PK13214.1_2,
PK13218.1, PK13303.1, PK13303.2, PK13313.1_5, PK13372.1_2, PK13372.2_2, PK13503.1_5, PK13537.2, PK13618.1, PK13646.1_4, PK13699.1_2, PK13789.1, PK13880.2, PK13889.1, PK13989.1, PK14036.1, PK14116.1, PK14168.1, PK14181.1_7, PK14202.1, PK14210.1_2, PK14248.1, PK14278.2, PK14278.6, PK14366.1_2,
PK14414.1_2, PK14436.1_2, PK14436.1_3, PK14436.5, PK14436.5_2, PK14478.1_6, PK14567.1, PK14603.1, PK14605.1, PK14619.1, PK14649.1_3, PK14680.1, PK14724.1, PK14732.1, PK14766.1_2, PK14766.1_3, PK14823.1, PK14848.1, PK14848.1_4, PK14887.1, PK14887.1_2, PK14947.2_15, PK14975.2, PK14975.2_3, PK15122.1,
PK15126.1_2, PK15150.2_2, PK15331.1, PK15331.1_2, PK15393.1, PK15393.2, PK15405.1, PK15437.2, PK15544.1, PK15544.1_3, PK15586.1, PK15634.1, PK15649.1, PK15683.1, PK15695.1_2, PK15716.1, PK15716.1_2, PK15758.1, PK15857.2_2, PK15908.1_2, PK15908.1_3, PK15944.1, PK15962.1, PK15962.1_2, PK15962.2,
PK15965.1, PK16054.1, PK16250.3_6, PK16333.1, PK16333.1_2, PK16403.1, PK16410.1, PK16421.7, PK16502.1_2, PK16502.1_3, PK16511.1, PK16512.1_2, PK16512.2_2, PK16647.1_2, PK16647.1_3, PK16669.1, PK16783.1_2, PK16783.1_3, PK16804.1, PK16888.1_2, PK16897.4, PK16940.1_2, PK16985.1_2, PK16985.2, PK17078.1,
PK17114.1_3, PK17114.1_4, PK17114.1_5, PK17118.1_2, PK17118.1_3, PK17161.1_3, PK17187.1_2, PK17193.1, PK17235.1, PK17241.2, PK17278.1, PK17278.1_2, PK17278.1_3, PK17298.1, PK17330.1, PK17369.1_57, PK17369.9_13, PK17369.9_18, PK17371.1, PK17442.1, PK17442.2, PK17502.1_4, PK17507.10, PK17507.9, PK17513.1,
PK17539.2, PK17539.3, PK17552.1, PK17552.1_3, PK17555.1_4, PK17588.1, PK17707.1_39, PK17707.2_37, PK17733.1, PK17750.1_2, PK17872.1_3, PK17872.1_4, PK17899.1_3, PK17967.1_4, PK18055.1, PK18072.1, PK18134.2, PK18135.1, PK18142.1, PK18142.1_2, PK18266.1, PK18266.1_2, PK18279.1, PK18448.1_2, PK18448.1_3,
PK18448.1_4, PK18460.1_2, PK18549.1_58, PK18558.1, PK18558.1_3, PK18582.1_2, PK18600.1_5, PK18656.1, PK18656.1_2, PK18700.1, PK18745.1_2, PK18771.1, PK18838.1, PK18838.1_3, PK18974.1_2, PK19095.1_4, PK19149.1_2, PK19189.1_2, PK19189.1_3, PK19378.1_2, PK19527.1_3, PK19543.1, PK19545.1, PK19634.1, PK19634.1_2,
PK19794.1, PK19801.1_3, PK19801.1_4, PK19853.1, PK19900.1, PK19985.1, PK20023.1_2, PK20030.1_2, PK20032.1_2, PK20032.2_4, PK20135.1, PK20169.1, PK20174.1_3, PK20200.1_4, PK20290.1, PK20290.1_2, PK20314.1, PK20316.1, PK20340.1_2, PK20340.1_3, PK20376.2, PK20453.1, PK20453.1_3, PK20484.1_2, PK20484.2_2,
PK20544.1_2, PK20544.1_4, PK20560.1, PK20560.2, PK20683.1_6, PK20763.1, PK20842.1, PK20860.1, PK20897.1, PK21010.1, PK21011.1_3, PK21038.1, PK21061.1, PK21061.1_2, PK21104.1, PK21374.1, PK21410.1, PK21434.1, PK21474.1, PK21483.1, PK21567.1_4, PK21633.1, PK21687.2_3, PK21687.3_3, PK21707.1,
PK21750.1_2, PK21750.1_4, PK21778.1, PK21890.3_2, PK21936.1, PK22042.1, PK22109.1_7, PK22137.1_2, PK22156.1, PK22230.1, PK22311.1, PK22334.1_2, PK22369.1, PK22369.1_2, PK22445.1, PK22445.1_2, PK22490.1, PK22617.1_2, PK22674.1, PK22680.2_2, PK22692.1_2, PK22720.1, PK22740.1_3, PK22744.1, PK22744.1_2,
PK22808.1, PK22847.1, PK22864.1_3, PK22871.1, PK22913.1, PK22913.2, PK22919.1, PK22967.1_2, PK22986.1_6, PK23013.1, PK23054.1_2, PK23058.1, PK23058.1_2, PK23059.1_3, PK23117.1, PK23122.1, PK23122.1_2, PK23193.1, PK23251.1, PK23251.1_2, PK23257.1, PK23257.1_2, PK23257.1_3, PK23268.1, PK23290.1,
PK23293.1, PK23296.1, PK23388.1, PK23506.1, PK23531.1, PK23531.1_2, PK23551.1, PK23672.1, PK23725.1, PK23754.1, PK23796.1_2, PK23834.1, PK23836.1_2, PK23836.1_3, PK23901.1, PK23954.1, PK23954.1_2, PK23978.1_2, PK23994.1, PK23994.1_2, PK24056.1, PK24148.1_2, PK24302.1, PK24302.1_2, PK24375.1,
PK24397.1_2, PK24426.1_2, PK24590.1, PK24595.1, PK24766.1, PK24766.2, PK24830.1_2, PK24845.1_2, PK24853.1, PK24853.1_2, PK24872.1, PK24883.1_2, PK24901.1, PK24906.1, PK24970.1_2, PK24992.1, PK25064.1, PK25206.1_2, PK25206.1_3, PK25303.1_13, PK25489.1_2, PK25494.1, PK25494.1_2, PK25496.1, PK25525.1_2,
PK25577.1, PK25577.1_2, PK25601.1, PK25601.4, PK25605.1, PK25654.1, PK25677.1, PK25738.1, PK25738.1_2, PK25781.1, PK25885.1_3, PK25920.1, PK25974.1, PK25983.1_4, PK26157.1, PK26158.1, PK26175.1, PK26232.1_2, PK26235.1, PK26244.1_3, PK26352.1_2, PK26352.1_3, PK26409.1, PK26476.1, PK26509.1_2,
PK26509.1_3, PK26574.1_2, PK26574.1_3, PK26699.1, PK26717.1_2, PK26823.1, PK26910.1, PK26935.1, PK26950.1, PK26987.1, PK27046.1, PK27046.1_2, PK27070.1_244, PK27070.1_335, PK27078.1, PK27092.1, PK27093.1_3, PK27124.1, PK27124.1_2, PK27208.1, PK27208.1_2, PK27253.1, PK27286.1, PK27286.1_2, PK27491.1_2,
PK27495.1, PK27527.1, PK27527.1_2, PK27543.1, PK27637.1_2, PK27678.1, PK27747.1, PK27747.1_2, PK27747.1_3, PK27827.1_2, PK27827.1_3, PK27871.1, PK27896.1, PK27899.1, PK27904.1, PK27964.1, PK27971.1, PK28004.1_2, PK28004.1_5, PK28017.1, PK28023.1, PK28052.1, PK28076.1_2, PK28168.1_3, PK28195.1,
PK28233.1, PK28338.1_2, PK28354.1, PK28354.1_2, PK28418.1_20, PK28438.1, PK28438.1_2, PK28446.1, PK28486.1, PK28486.1_2, PK28508.1_4, PK28508.1_6, PK28524.1_2, PK28557.2, PK28557.2_4, PK28575.1, PK28781.1, PK28781.1_2, PK28830.1, PK28830.1_2, PK28879.1, PK28898.1_2, PK28921.1, PK28928.1_3, PK29014.1,
PK29243.1, PK29475.1, PK29475.1_2, PK29539.1, PK29611.1, PK29647.1_3, PK29663.1, PK29667.1, PK29811.1, PK29811.1_2, PK29811.1_3, PK29876.1_2

Regulon: PK14040.1 targets
